# Amino acid metabolism > degradation > threonine

Organism: Cyanidioschyzon merolae
Source: MapMan bin assignment (Mercator4 X4, Ensembl Plants 39)

Amino acid metabolism > degradation > threonine > threonine dehydratase (2):
CYME_CMH271C, CYME_CMR420C

Identifier: 4.2.5
Parent bin: Amino acid metabolism > degradation
Child terms with annotated genes: Amino acid metabolism > degradation > threonine > threonine dehydratase (2)
